Organism: Thauera humireducens. Proteins placed by automatic annotation (unreviewed entries).

Sub-pathway: isocitrate from oxaloacetate
Step 1 of 2: citrate synthase (unknown stereospecificity) (EC 2.3.3.16); citrate (Si)-synthase (EC 2.3.3.1). Genes: gltA (AC731_003320, A0A140IE77)
  oxaloacetate + acetyl-CoA + H2O = citrate + CoA + H(+) [RHEA:16845]
Step 2 of 2: aconitate hydratase (EC 4.2.1.3); 2-methylisocitrate dehydratase (EC 4.2.1.99). Genes: AC731_003225 (A0A140IE60)
  citrate = D-threo-isocitrate [RHEA:10336]
  (2S,3R)-3-hydroxybutane-1,2,3-tricarboxylate = 2-methyl-cis-aconitate + H2O [RHEA:17941]

Sub-pathway: succinate from succinyl-CoA (ligase route)
Step 1 of 1: succinate--CoA ligase (ADP-forming) (EC 6.2.1.5); succinate--CoA ligase (GDP-forming) (EC 6.2.1.4). Genes: sucD (AC731_018155, A0A127K9Q8), sucC (AC731_018150, A0A127K9R6)
  succinate + ATP + CoA = succinyl-CoA + ADP + phosphate [RHEA:17661]
  GTP + succinate + CoA = succinyl-CoA + GDP + phosphate [RHEA:22120]

Sub-pathway: fumarate from succinate (eukaryal route)
Step 1 of 1: succinate dehydrogenase (EC 1.3.5.1). Genes: AC731_003305 (A0A140IE74)
  a quinone + succinate = fumarate + a quinol [RHEA:40523]

Not placed at a step:
Other members. Genes: AC731_003300 (A0A140IE73)

Pathway: tricarboxylic acid cycle (carbohydrate metabolism) in Thauera humireducens.
